MetaCyc:L-phenylalanine biosynthesis II in Adiantum capillus-veneris
Subsystem of Model Exported from COBRA Toolbox (emilpaulitz/PCM), a genome-scale metabolic model of Adiantum capillus-veneris. It holds 4 reactions and 6 genes.

- Chorismate ⇌ Prephenate in the chloroplast. Chorismate pyruvatemutase (EC 5.4.99.5), no gene assigned.
- alpha-Ketoglutarate, 2-Oxoglutarate + Arogenate ⇌ Glutamate + Prephenate in the chloroplast. L-arogenate:2-oxoglutarate aminotransferase (EC 2.6.1.79), no gene assigned.
- Oxaloacetate + Arogenate ⇌ Aspartate + Prephenate in the chloroplast. L-arogenate:2-oxoglutarate aminotransferase (EC 2.6.1.57, 2.6.1.78), encoded by At2g22250. Imported from aragem model, gpr from Uniprot
- H+, proton + Arogenate → H2O, water + CO2, carbon dioxide + Phenylalanine in the chloroplast. AGN dehydratase (EC 4.2.1.91), encoded by GOP47_0011862 or GOP47_0020423 or lcl_JABFUD020000005.1_prot_KAI5080199.1_407 or lcl_JABFUD020000011.1_prot_KAI5073849.1_139 or lcl_JABFUD020000017.1_prot_KAI5067801.1_860.

Genes: GOP47_0011862, GOP47_0020423, lcl_JABFUD020000005.1_prot_KAI5080199.1_407, lcl_JABFUD020000011.1_prot_KAI5073849.1_139, lcl_JABFUD020000017.1_prot_KAI5067801.1_860, At2g22250